Photosynthesis > calvin cycle > ribulose-1,5-bisphosphat carboxylase/oxygenase (RuBisCo) activity > RuBisCo assembly > CPN60 chaperonin heterodimer > subunit alpha
Coffea canephora, MapMan bin assignment (PLAZA 5.0)

Identifier: 1.2.1.2.1.1
Parent bin: Photosynthesis > calvin cycle > ribulose-1,5-bisphosphat carboxylase/oxygenase (RuBisCo) activity > RuBisCo assembly > CPN60 chaperonin heterodimer

Genes assigned to this bin (2):
- Cc01_g10720
- Cc09_g06020
